DNA replication in Rubrobacter xylanophilus DSM 9941

Class: Genetic information processing. Proteins placed by automatic annotation (unreviewed entries).

Member: ribonucleoside-diphosphate reductase (EC 1.17.4.1). Genes: Rxyl_2874 (Q1AS43)
  a 2'-deoxyribonucleoside 5'-diphosphate + [thioredoxin]-disulfide + H2O = a ribonucleoside 5'-diphosphate + [thioredoxin]-dithiol [RHEA:23252]
